Pantothenate/CoA biosynthesis in Sulfurovum NBC37-1

Genome GCF_000010345.1 (Campylobacterota); 6 of 13 orthologous groups present.

- PanB, Ketopantoate hydroxymethyltransferase (COG0413; EC 2.1.2.11): SUN_RS10875 (WP_012083865.1, 270 aa)
  (6R)-5,10-methylene-5,6,7,8-tetrahydrofolate + 3-methyl-2-oxobutanoate + H2O = 2-dehydropantoate + (6S)-5,6,7,8-tetrahydrofolate
- PanD, Aspartate 1-decarboxylase (COG0853; EC 4.1.1.11): SUN_RS11825 (WP_012084057.1, 122 aa)
  L-aspartate + H(+) = beta-alanine + CO2
- PanC, Pantothenate synthetase (pantoate--beta-alanine ligase, AMP-forming) (COG0414; EC 6.3.2.1): SUN_RS01665 (WP_011980011.1, 274 aa)
  (R)-pantoate + beta-alanine + ATP = (R)-pantothenate + AMP + diphosphate + H(+)
- CoaBC, Phosphopantothenoylcysteine synthetase (COG0452; EC 4.1.1.36;EC 6.3.2.5): SUN_RS09515 (WP_012083597.1, 422 aa)
  N-[(R)-4-phosphopantothenoyl]-L-cysteine + H(+) = (R)-4'-phosphopantetheine + CO2; (R)-4'-phosphopantothenate + L-cysteine + CTP = N-[(R)-4-phosphopantothenoyl]-L-cysteine + CMP + diphosphate + H(+)
- CoaD, Phosphopantetheine adenylyltransferase (COG0669; EC 2.7.7.3): SUN_RS07000 (WP_011981039.1, 158 aa)
  (R)-4'-phosphopantetheine + ATP + H(+) = 3'-dephospho-CoA + diphosphate
- CoaE, Dephospho-CoA kinase (COG0237; EC 2.7.1.24): SUN_RS12540 (WP_012084188.1, 197 aa)
  3'-dephospho-CoA + ATP = ADP + CoA + H(+)
Not found in this genome: PanE (COG1893), GadA (COG0076), aPPS (COG1701), CoaA (COG1072), PanK (COG5146), PoK (COG1829), CAB4 (COG1019)
